One subsystem of AGORA2 Streptococcus agalactiae ERR2221321, a genome-scale metabolic model of Streptococcus agalactiae ERR2221321, version 2.01: 3 reactions and 1 gene.

1. Myo-Inositol 1-Phosphatase, EC 3.1.3.25
   Water + 1D-myo-inositol 1-phosphate(2-) => myo-inositol + hydrogenphosphate  (cytosol)
   Genes: ERR2221321.contigs.RAST.CDS.799

2. Myo-Inositol 3-Phosphatase, EC 3.1.3.25
   Water + 1D-myo-inositol 3-phosphate(2-) => myo-inositol + hydrogenphosphate  (cytosol)
   Genes: ERR2221321.contigs.RAST.CDS.799

3. Myo-Inositol 4-Phosphatase, EC 3.1.3.25
   Water + 1D-myo-inositol 4-phosphate(2-) => myo-inositol + hydrogenphosphate  (cytosol)
   Genes: ERR2221321.contigs.RAST.CDS.799

Subsystem: Inositol phosphate metabolism